Target of rapamycin signaling
Equus caballus pathway, WikiPathways WP1471
This pathway was inferred from Homo sapiens pathway WP1471.gpml (WP1471_r137123) with a 94.0% conversion rate.
Classified as: insulin signaling pathway; mTOR signaling pathway; adenosine monophosphate-activated protein kinase (AMPK) signaling pathway

TOR signaling is responsible for a cellular reaction towards nutrient and energy availability and hypoxia/stress. The mammalian Target Of Rapamycin (mTOR), a serine/threonine kinase, is the central regulator that consists in two different complexes: a rapamycin-sensitive complex (mTORC1) consisting of mTOR, Raptor and GbetaL that regulates mRNA translation, ribosome biogenesis and autophagy and a second rapamycin-insensitive complex (mTORC2) consisting of mTOR, Rictor GbetaL, Sin1 and Protor 1/2 that regulates survival and a cytoskeletal response.
TOR signaling is highly integrated in other signaling pathways that respond to external conditions, such as the insulin-signaling cascade and AMPK signaling.

Proteins on this pathway have targeted assays available via the CPTAC Assay Portal.

How the pathway is wired (the order is not curated; it follows the arrows of the diagram):
1. [Insulin signaling] -> AKT1
2. AKT1 -| TSC2:TSC1 complex
3. AKT1 -| AKT1S1
4. AKT1 -> Survival
5. TSC2:TSC1 complex -| RHEB
6. RHEB -> MTOR
7. MTOR -| EIF4EBP1
8. EIF4EBP1 -| [mRNA translation]
9. AKT1S1 -| RPTOR:MLST8:MTOR complex
10. RPTOR:MLST8:MTOR complex -| ULK1
11. RPTOR:MLST8:MTOR complex -> RPS6KB1
12. RPTOR:MLST8:MTOR complex -> SREPB2 (dashed line)
13. RPTOR:MLST8:MTOR complex -> [Ribosome biogenesis]
14. RPS6KB1 -> [Autophagy]
15. RPS6KB1 -> [mRNA translation]
16. RPS6KB1 -| [Insulin signaling]
17. SREPB2 -> IDI1
18. high AMP:ATP -> (PRKAB1, PRKAG3, PRKAB2, PRKAG1, PRKAA2, PRKAA1, PRKAG2)
19. Hypoxia -> DDIT4
20. Amino acids -> Amino acids
21. Amino acids -> RRAGC:RRAGD:RRAGB:RRAGA complex
22. RRAGC:RRAGD:RRAGB:RRAGA complex -> RHEB (dashed line)
23. RRAGC:RRAGD:RRAGB:RRAGA complex -> RPTOR
24. PRKAB1 -> TSC2:TSC1 complex
25. PRKAB1 -| RPTOR:MLST8:MTOR complex
26. DDIT4L -> TSC2:TSC1 complex
27. FKBP1A:Rapamycin complex -| RPTOR:MLST8:MTOR complex
28. MLST8:MTOR:MAPKAP1:RICTOR complex -> AKT1
29. MLST8:MTOR:MAPKAP1:RICTOR complex -> PRKCA
30. MLST8:MTOR:MAPKAP1:RICTOR complex -> RAC1
31. PRKCA -> [Actin Organization]
32. PRKCA -> [Cytoskeletal dynamics]
33. ULK3 -> [Autophagy]
34. CDC42 (LOC100051322) -> [Actin Organization]
35. CDC42 (LOC100051322) -> [Cytoskeletal dynamics]
36. HMGCR -> [Myelination]

Also drawn, without a connecting line: PRR5; PRR5L

Members (36): PRKAB1, PRKAG3, TSC2, PRKAB2, ULK1, MLST8, RRAGC, RAC1, DDIT4, LOC100051322, RHEB, PRKAG1, MTOR, HMGCR, PRR5, RPTOR, RRAGD, RPS6KB1, ULK3, RRAGB, PRKAA2, RRAGA, AKT1, FKBP1A, ULK2, PRKAA1, DDIT4L, IDI1, AKT1S1, PRR5L, TSC1, MAPKAP1, PRKCA, PRKAG2, EIF4EBP1, RICTOR

Compounds: Rapamycin

Linked pathways: Ribosome biogenesis; Insulin signaling; Myelination; mRNA translation; Actin Organization; Autophagy; Cytoskeletal dynamics
Diagram labels: AMPK; mTORC1; mTORC2
Literature for components:
- HMGCR: PMID 25310982
- [Myelination]: PMID 25310982
- IDI1: PMID 25310982
- SREPB2: PMID 25310982
References:
- Wullschleger S et al. (2006) TOR signaling in growth and metabolism. Cell. PMID 16469695
- Norrmén C et al. (2014) mTORC1 controls PNS myelination along the mTORC1-RXRγ-SREBP-lipid biosynthesis axis in Schwann cells. Cell Rep. PMID 25310982
- Corradetti MN et al. (2006) Upstream of the mammalian target of rapamycin: do all roads pass through mTOR? Oncogene. PMID 17041621
- Yang Q et al. (2007) Expanding mTOR signaling. Cell Res. PMID 17680028
- Inoki K et al. (2006) Complexity of the TOR signaling network. Trends Cell Biol. PMID 16516475
- Sancak Y et al. (2009) Rag proteins regulate amino-acid-induced mTORC1 signalling. Biochem Soc Trans. PMID 19143648